Cellular respiration > oxidative phosphorylation > NADH dehydrogenase complex > non-core modules > component P1
Aegilops tauschii, MapMan bin assignment (PLAZA 5.0)

Identifier: 2.4.1.4.8
Parent bin: Cellular respiration > oxidative phosphorylation > NADH dehydrogenase complex > non-core modules

Genes assigned to this bin (1):
- AET4Gv20049500
